Aryl hydrocarbon receptor response to main mediators PAH and TCDD
Mus musculus pathway, WikiPathways WP2586
This pathway was inferred from Homo sapiens pathway WP2586.gpml (WP2586_r142469) with a 96.0% conversion rate.
Classified as: regulatory pathway

The Aryl Hydrocarbon receptor (AhR) is ligand activated transcription factor that regulates wide spectrum of gene expression. The main mediator of AhR is 2,3,7,8-Tetrachlorodibenzo-p-dioxin (TCDD) or polycyclic aromatic hydrocarbons which are widespread environmental pollutant causing a variety of severe health effects, e.g. immunosuppression, carcinogenesis and hepatotoxicity. 

AhR is a member of basic helix-loop-helix-Per-Arnt-Sim (bHLH-PAS) superfamily of transcription factors. In the absence of ligand, the AhR can be found in the cytosol, bound to a dimer of the heat shock protein of 90 kDa (Hsp90) and the immunophilin-like protein, AIP (also known as XAP2 and ARA9). Upon ligand binding, the AHR translocates to the nucleus and binds with ARNT. The AHR/ARNT heterodimer binds to xenobiotic response elements and regulates a diverse set of genes.

Proteins on this pathway have targeted assays available via the CPTAC Assay Portal.

Steps of the pathway (the order is not curated; it follows the arrows of the diagram):
1. TCDD binds Ahr
2. PAH binds Ahr
3. Aip -> Esr1 (dashed line)
4. Aip -> Ret (dashed line; PMID 19366855)
5. Aip -> EBNA-3 (dashed line; PMID 10777214)
6. Aip -> Plagl1 [nucleus] (dashed line)
7. Esr1 -| Nrip1:Nf1:Ncoa7:Ncor2:Ep300 complex
8. Esr1 -| (Arnt {L}, Ahr) (PMID 15837795)
9. Nrip1:Nf1:Ncoa7:Ncor2:Ep300 complex -> (Arnt {L}, Ahr)
10. (Arnt {L}, Ahr) is linked to Cdkn1b [nucleus]
11. (Arnt {L}, Ahr) is linked to Cdkn1a [nucleus]
12. (Arnt {L}, Ahr) drives transcription or translation of Cyp1b1 [nucleus] (dashed line)
13. (Arnt {L}, Ahr) drives transcription or translation of Cyp1a2 [nucleus] (dashed line)
14. (Arnt {L}, Ahr) drives transcription or translation of Cyp1a1 [nucleus] (dashed line)
15. (Arnt {L}, Ahr) drives transcription or translation of XRE [nucleus] (dashed line)
16. Cdkn1b [nucleus] -| Cdk2 [nucleus] (dashed line; PMID 9488039, 10074425)
17. Cdk2 [nucleus] -> Rb1 [nucleus] (dashed line)
18. Rb1 [nucleus] -| E2f1 [nucleus] (dashed line)
19. E2f1 [nucleus] -> [Cell cycle inhibition] [nucleus] (dashed line)
20. Cdkn1a [nucleus] -| Cdk2 [nucleus] (dashed line; PMID 14597617)
21. Cyp1b1 [nucleus] -> [Modulation of estrogen receptor signaling] [nucleus] (dashed line)
22. Cyp1b1 [nucleus] -> [Estrogen metabolism] [nucleus] (dashed line)
23. Cyp1a2 [nucleus] is linked to Cyp1b1 [nucleus]
24. Cyp1a2 [nucleus] -> [Modulation of estrogen receptor signaling] [nucleus] (dashed line)
25. Cyp1a2 [nucleus] -> [Estrogen metabolism] [nucleus] (dashed line)
26. Cyp1a1 [nucleus] -> Ahrr (dashed line)
27. Cyp1a1 [nucleus] is linked to Cyp1a2 [nucleus]
28. Cyp1a1 [nucleus] -> [Modulation of estrogen receptor signaling] [nucleus] (dashed line)
29. Cyp1a1 [nucleus] -> [Estrogen metabolism] [nucleus] (dashed line)
30. Ahrr -> (Arnt {L}, Ahr)
31. Ahr -> STAT1 (dashed line)
32. [EGFR pathway] <-> (Nras, Hras, Kras) (dashed line)
33. [EGFR pathway] -> Tnf (dashed line)
34. (Nras, Hras, Kras) => Raf1 {P}
35. Raf1 {P} -> Map2k1 {P}
36. Map2k1 {P} -> Mapk1
37. Mapk1 drives transcription or translation of Ptgs2 [nucleus] (PMID 19203995)
38. Ptgs2 [nucleus] modifies [Cell survival] [nucleus]
39. Tnf -> Rela:Nfkb1:Ep300:Psrc1 complex (dashed line)
40. Tnf => Rela:Nfkb1 complex
41. Tnf drives transcription or translation of Cyp1b1 [nucleus] (dashed line; PMID 18336843)
42. Rela:Nfkb1:Ep300:Psrc1 complex -> Myc [nucleus] (dashed line)
43. Rela:Nfkb1:Ep300:Psrc1 complex -| Cyp1a2 [nucleus] (PMID 7557864)
44. Rela:Nfkb1:Ep300:Psrc1 complex -| Cyp1a1 [nucleus] (PMID 11470802)
45. Rela:Nfkb1:Ep300:Psrc1 complex -> DRE region [nucleus] (dashed line; PMID 16940415)
46. Myc [nucleus] -> [Proliferation and tumorigenesis] [nucleus] (dashed line)
47. DRE region [nucleus] -> [FAS / FAS-L (Apoptosis)] [nucleus] (dashed line; PMID 16940415)
48. Nrip1 is linked to (Arnt {L}, Ahr)
49. Rb1 is linked to (Arnt {L}, Ahr) (PMID 9712901)
50. Ncoa7 -> (Arnt {L}, Ahr)
51. NEDD8 is linked to (Arnt {L}, Ahr)
52. TCDD is linked to (Arnt {L}, Ahr)
53. Ep300:Psrc1 complex => Rela:Nfkb1 complex
54. Ep300:Psrc1 complex -> (Arnt {L}, Ahr)
55. Klf6 [nucleus] -> (Arnt {L}, Ahr) (dashed line; PMID 23512538)
56. 2xAip:Ahr:2xHsp90aa1 complex -> Hsp90aa1:Cdc37:Src {P} complex (PMID 9380030, 8937476)
57. 2xAip:Ahr:2xHsp90aa1 complex is linked to Esr1
58. 2xAip:Ahr:2xHsp90aa1 complex -> Vegfa (dashed line)
59. 2xAip:Ahr:2xHsp90aa1 complex -> Nfe2l2 RNA (PMID 20395535, 15790560)
60. 2xAip:Ahr:2xHsp90aa1 complex -> (Arnt {L}, Ahr) (dashed line)
61. 2xAip:Ahr:2xHsp90aa1 complex drives transcription or translation of Ccl8 [nucleus] (dashed line)
62. Hsp90aa1:Cdc37:Src {P} complex -> Egfr {P} (PMID 17934341, 6095293, 10075741)
63. Egfr {P} -> Nras
64. Vegfa -> [Angiogenesis] (dashed line)
65. Nfe2l2 RNA -> (Arnt {L}, Ahr) (PMID 17709388)
66. Nfe2l2 RNA -> Nqo1:Hpgds:Gclc complex (dashed line)
67. Nfe2l2 RNA -| Cyp1a1:Cd36:Lpl:Nfe2l2:Fgf21 complex (dashed line)
68. Nfe2l2 RNA -> [Detoxification and metabolism of xenobiotics] [nucleus] (dashed line)
69. Nqo1:Hpgds:Gclc complex -| [Oxidative stress] [nucleus]
70. [Detoxification and metabolism of xenobiotics] [nucleus] -> [Cell survival] [nucleus] (dashed line)

Also drawn, without a connecting line: TCDD; PAH; Calcium channel

Gene products (46): Klf6, Vegfa, Ccl8, Nqo1, Cdkn1b, Hsp90aa1, Esr1, Arnt, Aip, Cyp1a1, Egfr, Ep300, Rb1, Plagl1, Ret, Nfe2l2, Ahr, Myc, Tnf, Cdc37, Src, Raf1, Map2k1, Mapk1, Ptgs2, Psrc1, Rela, Nfkb1, Ncoa7, Nrip1, Cd36, Lpl, Fgf21, Hpgds, Gclc, Nf1, Ncor2, Cyp1a2, Cyp1b1, Cdkn1a, Cdk2, E2f1, Ahrr, Nras, Hras, Kras

Small molecules: TCDD, PAH

Linked pathways: Proliferation and tumorigenesis; EGFR pathway; Angiogenesis; Oxidative stress; Estrogen metabolism; Cell cycle inhibition; Detoxification and metabolism of xenobiotics; Cell survival; FAS / FAS-L (Apoptosis); Modulation of estrogen receptor signaling
Diagram labels: Activation; Protein; Nucleus
Notes on components:
- Ccl8: PMID: 16679317 PAHs induce expression of the chemokine CCL1 in an AhR- and calcium-dependent manner.
- Esr1: Estrogen Receptor
- XRE: xenobiotic responsive element
- Ncoa7: Official Symbol= NCOA7
- Lpl: lipoprotein lipase
Literature for components:
- Klf6: PMID 23512538
- Vegfa: PMID 19617630
- Ccl8: PMID 16679317
- Cdkn1b: PMID 10398686
- Esr1: PMID 10620335, 19574409
- Arnt {L}: PMID 22903824, 8396713, 9704006
- TCDD: PMID 19474220, 12727795, 956169
- Calcium channel: PMID 18089838
- Cyp1a1: PMID 1844873
- Egfr {P}: PMID 9504046, 6095293, 3266253
- PAH: PMID 11097088, 12223212
- Rb1: PMID 11259609, 9712901
- EBNA-3: PMID 10777214
- Plagl1: PMID 22659247
- Ret: PMID 19366855
- Aip: PMID 15322122, 10224120
- Ahr: PMID 22903824
- Hsp90aa1: PMID 21856752, 19158084
- Hsp90aa1: PMID 2843537
- Myc: PMID 11114727
- Tnf: PMID 17934341
- Src {P}: PMID 9380030
- Ptgs2: PMID 19203995
- Ep300: PMID 19255421
- Lpl: PMID 18827440
- Ncoa7: PMID 10395741
- Cyp1a2: PMID 8120057
- Cyp1b1: PMID 11502724, 8910454
- Hsp90aa1: PMID 15322122
References:
- Soshilov A et al. (2011) Ligand displaces heat shock protein 90 from overlapping binding sites within the aryl hydrocarbon receptor ligand-binding domain. J Biol Chem. PMID 21856752
- Miao W et al. (2005) Transcriptional regulation of NF-E2 p45-related factor (NRF2) expression by the aryl hydrocarbon receptor-xenobiotic response element signaling pathway: direct cross-talk between phase I and II drug-metabolizing enzymes. J Biol Chem. PMID 15790560
- Biscardi JS et al. (1999) c-Src-mediated phosphorylation of the epidermal growth factor receptor on Tyr845 and Tyr1101 is associated with modulation of receptor function. J Biol Chem. PMID 10075741
- Kimura A et al. (2008) Aryl hydrocarbon receptor regulates Stat1 activation and participates in the development of Th17 cells. Proc Natl Acad Sci U S A. PMID 18607004
- Bell DR et al. (2000) Binding of aryl hydrocarbon receptor (AhR) to AhR-interacting protein. The role of hsp90. J Biol Chem. PMID 10961990
- Umannovأ، L et al. (2008) Tumor necrosis factor-alpha potentiates genotoxic effects of benzo[a]pyrene in rat liver epithelial cells through upregulation of cytochrome P450 1B1 expression. Mutat Res. PMID 18336843
- Klinge CM et al. (2000) The aryl hydrocarbon receptor interacts with estrogen receptor alpha and orphan receptors COUP-TFI and ERRalpha1. Arch Biochem Biophys. PMID 10620335
- Takahata S et al. (1998) Transcriptionally active heterodimer formation of an Arnt-like PAS protein, Arnt3, with HIF-1a, HLF, and clock. Biochem Biophys Res Commun. PMID 9704006
- Nebert DW et al. (1991) Human AH locus polymorphism and cancer: inducibility of CYP1A1 and other genes by combustion products and dioxin. Pharmacogenetics. PMID 1844873
- Kazlauskas A et al. (1999) Evidence that the co-chaperone p23 regulates ligand responsiveness of the dioxin (Aryl hydrocarbon) receptor. J Biol Chem. PMID 10224120
- Kolluri SK et al. (1999) p27(Kip1) induction and inhibition of proliferation by the intracellular Ah receptor in developing thymus and hepatoma cells. Genes Dev. PMID 10398686
- Landi MT et al. (2003) TCDD-mediated alterations in the AhR-dependent pathway in Seveso, Italy, 20 years after the accident. Carcinogenesis. PMID 12727795
- Yeager RL et al. (2009) Introducing the "TCDD-inducible AhR-Nrf2 gene battery". Toxicol Sci. PMID 19474220
- Monteiro P et al. (2008) Dioxin-mediated up-regulation of aryl hydrocarbon receptor target genes is dependent on the calcium/calmodulin/CaMKIalpha pathway. Mol Pharmacol. PMID 18089838
- Probst MR et al. (1993) Role of the aryl hydrocarbon receptor nuclear translocator protein in aryl hydrocarbon (dioxin) receptor action. Mol Pharmacol. PMID 8396713
- Riese DJ 2nd et al. (1998) Specificity within the EGF family/ErbB receptor family signaling network. Bioessays. PMID 9504046
- Coats S et al. (1999) A new pathway for mitogen-dependent cdk2 regulation uncovered in p27(Kip1)-deficient cells. Curr Biol. PMID 10074425
- Billiard SM et al. (2002) Binding of polycyclic aromatic hydrocarbons (PAHs) to teleost aryl hydrocarbon receptors (AHRs). Comp Biochem Physiol B Biochem Mol Biol. PMID 12223212
- Shimada T et al. (2001) Metabolic activation of polycyclic aromatic hydrocarbons and other procarcinogens by cytochromes P450 1A1 and P450 1B1 allelic variants and other human cytochromes P450 in Salmonella typhimurium NM2009. Drug Metab Dispos. PMID 11502724
- Beischlag TV et al. (2005) ER alpha-AHR-ARNT protein-protein interactions mediate estradiol-dependent transrepression of dioxin-inducible gene transcription. J Biol Chem. PMID 15837795
- Kashuba E et al. (2000) Epstein-Barr virus encoded nuclear protein EBNA-3 binds XAP-2, a protein associated with Hepatitis B virus X antigen. Oncogene. PMID 10777214
- Wilson SR et al. (2013) The tumor suppressor Kruppel-like factor 6 is a novel aryl hydrocarbon receptor DNA binding partner. J Pharmacol Exp Ther. PMID 23512538
- Kim DW et al. (2000) The RelA NF-kappaB subunit and the aryl hydrocarbon receptor (AhR) cooperate to transactivate the c-myc promoter in mammary cells. Oncogene. PMID 11114727
- Shin S et al. (2007) NRF2 modulates aryl hydrocarbon receptor signaling: influence on adipogenesis. Mol Cell Biol. PMID 17709388
- Gottifredi V et al. (2004) Decreased p21 levels are required for efficient restart of DNA synthesis after S phase block. J Biol Chem. PMID 14597617
- Quattrochi LC et al. (1994) The human CYP1A2 gene and induction by 3-methylcholanthrene. A region of DNA that supports AH-receptor binding and promoter-specific induction. J Biol Chem. PMID 8120057
- Nguyen TA et al. (1999) Interactions of nuclear receptor coactivator/corepressor proteins with the aryl hydrocarbon receptor complex. Arch Biochem Biophys. PMID 10395741
- Madhukar BV et al. (1984) Effects of in vivo-administered 2,3,7,8-tetrachlorodibenzo-p-dioxin on receptor binding of epidermal growth factor in the hepatic plasma membrane of rat, guinea pig, mouse, and hamster. Proc Natl Acad Sci U S A. PMID 6095293
- Lu H et al. (2011) Nrf2 protects against 2,3,7,8-tetrachlorodibenzo-p-dioxin (TCDD)-induced oxidative injury and steatohepatitis. Toxicol Appl Pharmacol. PMID 21846477
- Vargiolu M et al. (2009) The tyrosine kinase receptor RET interacts in vivo with aryl hydrocarbon receptor-interacting protein to alter survivin availability. J Clin Endocrinol Metab. PMID 19366855
- Hollingshead BD et al. (2004) The aryl hydrocarbon (Ah) receptor transcriptional regulator hepatitis B virus X-associated protein 2 antagonizes p23 binding to Ah receptor-Hsp90 complexes and is dispensable for receptor function. J Biol Chem. PMID 15322122
- Ke S et al. (2001) Mechanism of suppression of cytochrome P-450 1A1 expression by tumor necrosis factor-alpha and lipopolysaccharide. J Biol Chem. PMID 11470802
- Kekatpure VD et al. (2009) HDAC6 modulates Hsp90 chaperone activity and regulates activation of aryl hydrocarbon receptor signaling. J Biol Chem. PMID 19158084
- Chahal HS et al. (2012) Somatostatin analogs modulate AIP in somatotroph adenomas: the role of the ZAC1 pathway. J Clin Endocrinol Metab. PMID 22659247
- N'Diaye M et al. (2006) Aryl hydrocarbon receptor- and calcium-dependent induction of the chemokine CCL1 by the environmental contaminant benzo[a]pyrene. J Biol Chem. PMID 16679317
- Lo R et al. (2012) High-resolution genome-wide mapping of AHR and ARNT binding sites by ChIP-Seq. Toxicol Sci. PMID 22903824
- Minami K et al. (2008) Regulation of insulin-like growth factor binding protein-1 and lipoprotein lipase by the aryl hydrocarbon receptor. J Toxicol Sci. PMID 18827440
- Chang KY et al. (2009) Epidermal growth factor-activated aryl hydrocarbon receptor nuclear translocator/HIF-1{beta} signal pathway up-regulates cyclooxygenase-2 gene expression associated with squamous cell carcinoma. J Biol Chem. PMID 19203995
- Madhukar BV et al. (1988) 2,3,7,8-Tetrachlorodibenzo-p-dioxin causes an increase in protein kinases associated with epidermal growth factor receptor in the hepatic plasma membrane. J Biochem Toxicol. PMID 3266253
- Xu S et al. (2010) Aryl hydrocarbon receptor and NF-E2-related factor 2 are key regulators of human MRP4 expression. Am J Physiol Gastrointest Liver Physiol. PMID 20395535
- Enan E et al. (1996) Identification of c-Src as the integral component of the cytosolic Ah receptor complex, transducing the signal of 2,3,7,8-tetrachlorodibenzo-p-dioxin (TCDD) through the protein phosphorylation pathway. Biochem Pharmacol. PMID 8937476
- Mayati A et al. (2012) Induction of intracellular calcium concentration by environmental benzo(a)pyrene involves a خ²2-adrenergic receptor/adenylyl cyclase/Epac-1/inositol 1,4,5-trisphosphate pathway in endothelial cells. J Biol Chem. PMID 22167199
- Cheon H et al. (2007) Signaling pathway for 2,3,7,8-tetrachlorodibenzo-p-dioxin-induced TNF-alpha production in differentiated THP-1 human macrophages. Exp Mol Med. PMID 17934341
- Kwon TK et al. (1998) Identification of cdk2 binding sites on the p27Kip1 cyclin-dependent kinase inhibitor. Oncogene. PMID 9488039
- Singh NP et al. (2007) Role of dioxin response element and nuclear factor-kappaB motifs in 2,3,7,8-tetrachlorodibenzo-p-dioxin-mediated regulation of Fas and Fas ligand expression. Mol Pharmacol. PMID 16940415
- Ahmed S et al. (2009) Dioxin increases the interaction between aryl hydrocarbon receptor and estrogen receptor alpha at human promoters. Toxicol Sci. PMID 19574409
- Park S et al. (2007) Rapid activation of c-Src kinase by dioxin is mediated by the Cdc37-HSP90 complex as part of Ah receptor signaling in MCF10A cells. Biochemistry. PMID 17223712
- Ge NL et al. (1998) A direct interaction between the aryl hydrocarbon receptor and retinoblastoma protein. Linking dioxin signaling to the cell cycle. J Biol Chem. PMID 9712901
- Muntanأ©-Relat J et al. (1995) Differential effects of cytokines on the inducible expression of CYP1A1, CYP1A2, and CYP3A4 in human hepatocytes in primary culture. Hepatology. PMID 7557864
- Blankenship A et al. (1997) 2,3,7,8-Tetrachlorodibenzo-p-dioxin-induced activation of a protein tyrosine kinase, pp60src, in murine hepatic cytosol using a cell-free system. Mol Pharmacol. PMID 9380030
- Poland A et al. (1976) Stereospecific, high affinity binding of 2,3,7,8-tetrachlorodibenzo-p-dioxin by hepatic cytosol. Evidence that the binding species is receptor for induction of aryl hydrocarbon hydroxylase. J Biol Chem. PMID 956169
- Elferink CJ et al. (2001) Maximal aryl hydrocarbon receptor activity depends on an interaction with the retinoblastoma protein. Mol Pharmacol. PMID 11259609
- Perdew GH (1988) Association of the Ah receptor with the 90-kDa heat shock protein. J Biol Chem. PMID 2843537
- Trombino AF et al. (2000) Expression of the aryl hydrocarbon receptor/transcription factor (AhR) and AhR-regulated CYP1 gene transcripts in a rat model of mammary tumorigenesis. Breast Cancer Res Treat. PMID 11097088
- Sutter CH et al. (2009) EGF receptor signaling blocks aryl hydrocarbon receptor-mediated transcription and cell differentiation in human epidermal keratinocytes. Proc Natl Acad Sci U S A. PMID 19255421
- Tang YM et al. (1996) Isolation and characterization of the human cytochrome P450 CYP1B1 gene. J Biol Chem. PMID 8910454
- Roman AC et al. (2009) Dioxin receptor deficiency impairs angiogenesis by a mechanism involving VEGF-A depletion in the endothelium and transforming growth factor-beta overexpression in the stroma. J Biol Chem. PMID 19617630